Propanoate metabolism - Solicola gregarius
KEGG pathway sgrg00640
Organism: Solicola gregarius (Prokaryotes > Bacteria > Actinomycetota > Solicola)
Derived from the reference map by orthology, which does not show that the pathway is active here.
Class: Metabolism > Carbohydrate metabolism

## Propanoyl-CoA metabolism, propanoyl-CoA => succinyl-CoA (module M00741, partly present)
Step 1: Propanoyl-CoA => (S)-Methylmalonyl-CoA. ATP + Propanoyl-CoA + HCO3- <=> ADP + Orthophosphate + (S)-Methylmalonyl-CoA (R01859, EC 6.4.1.3). Catalysed by propionyl-CoA/long-chain acyl-CoA carboxylase carboxyl transferase subunit: L0C25_15830; acyl-CoA carboxylase epsilon subunit: L0C25_15825.
Step 2: (S)-Methylmalonyl-CoA <=> (R)-Methylmalonyl-CoA. (R)-Methylmalonyl-CoA <=> (S)-Methylmalonyl-CoA (R02765, EC 5.1.99.1). Catalysed by methylmalonyl-CoA/ethylmalonyl-CoA epimerase: mce (L0C25_02315).
Step 3: (R)-Methylmalonyl-CoA <=> Succinyl-CoA (R00833, EC 5.4.99.2). Catalysed by methylmalonyl-CoA mutase: L0C25_08060.

## Further reactions
* Propanoyl-CoA <=> Propenoyl-CoA. Propanoyl-CoA + Oxygen <=> Propenoyl-CoA + Hydrogen peroxide (R12356, EC 1.3.3.6). Catalysed by acyl-CoA oxidase: L0C25_08210.
* Propenoyl-CoA <=> 3-Hydroxypropionyl-CoA. 3-Hydroxypropionyl-CoA <=> Propenoyl-CoA + H2O (R03045, EC 4.2.1.17). Catalysed by enoyl-CoA hydratase: L0C25_02790; 3-hydroxyacyl-CoA dehydrogenase / enoyl-CoA hydratase / 3-hydroxybutyryl-CoA epimerase: L0C25_08940.
* 3-Oxopropanoate => Acetyl-CoA. 3-Oxopropanoate + CoA + NAD+ <=> Acetyl-CoA + CO2 + NADH + H+ (R00705, EC 1.2.1.18, 1.2.1.27). Catalysed by malonate-semialdehyde dehydrogenase (acetylating) / methylmalonate-semialdehyde dehydrogenase: L0C25_13450.
* 3-Oxopropanoate => Acetyl-CoA. 3-Oxopropanoate + CoA + NADP+ <=> Acetyl-CoA + CO2 + NADPH + H+ (R00706, EC 1.2.1.18). Catalysed by malonate-semialdehyde dehydrogenase (acetylating) / methylmalonate-semialdehyde dehydrogenase: L0C25_13450.
* (Z)-But-2-ene-1,2,3-tricarboxylate <=> (2S,3R)-3-Hydroxybutane-1,2,3-tricarboxylate. (2S,3R)-3-Hydroxybutane-1,2,3-tricarboxylate <=> (Z)-But-2-ene-1,2,3-tricarboxylate + H2O (R04425, EC 4.2.1.99). Catalysed by aconitate hydratase A / 2-methylisocitrate dehydratase: L0C25_20335.
* Propanoyl-CoA <=> Propionyladenylate. Propionyladenylate + CoA <=> AMP + Propanoyl-CoA (R00926, EC 6.2.1.1, 6.2.1.17). Catalysed by acetyl-CoA synthetase: L0C25_04280, acs (L0C25_12100); propionyl-CoA synthetase: L0C25_18130.
* Propionyladenylate <=> Propanoate. ATP + Propanoate <=> Diphosphate + Propionyladenylate (R01354, EC 6.2.1.1, 6.2.1.17). Catalysed by acetyl-CoA synthetase: L0C25_04280, acs; propionyl-CoA synthetase: L0C25_18130.
* Thiamin diphosphate + 2-Oxobutanoate => 2-(alpha-Hydroxypropyl)thiamine diphosphate. 2-Oxobutanoate + Thiamin diphosphate <=> 2-(alpha-Hydroxypropyl)thiamine diphosphate + CO2 (R10996, EC 1.2.4.4). Catalysed by 2-oxoisovalerate dehydrogenase E1 component subunit alpha: pdhA (L0C25_03055), pdhA (L0C25_08670); 2-oxoisovalerate dehydrogenase E1 component subunit beta: L0C25_03060, L0C25_08665; 2-oxoisovalerate dehydrogenase E1 component: L0C25_12760.
* 2-(alpha-Hydroxypropyl)thiamine diphosphate + Enzyme N6-(lipoyl)lysine <=> Enzyme N6-(S-propyldihydrolipoyl)lysine + Thiamin diphosphate (R10997, EC 1.2.4.4). Catalysed by 2-oxoisovalerate dehydrogenase E1 component subunit alpha: pdhA; 2-oxoisovalerate dehydrogenase E1 component subunit beta: L0C25_03060, L0C25_08665; 2-oxoisovalerate dehydrogenase E1 component: L0C25_12760.
* Enzyme N6-(S-propyldihydrolipoyl)lysine => Enzyme N6-(dihydrolipoyl)lysine + Propanoyl-CoA. Propanoyl-CoA + Enzyme N6-(dihydrolipoyl)lysine <=> CoA + Enzyme N6-(S-propyldihydrolipoyl)lysine (R10998, EC 2.3.1.168). Catalysed by 2-oxoisovalerate dehydrogenase E2 component (dihydrolipoyl transacylase): L0C25_03065, L0C25_08660.
* Enzyme N6-(dihydrolipoyl)lysine => Enzyme N6-(lipoyl)lysine. Enzyme N6-(dihydrolipoyl)lysine + NAD+ <=> Enzyme N6-(lipoyl)lysine + NADH + H+ (R07618, EC 1.8.1.4). Catalysed by dihydrolipoyl dehydrogenase: lpdA (L0C25_12815), lpdA (L0C25_23510).
* beta-Alanine <=> 3-Oxopropanoate. beta-Alanine + 2-Oxoglutarate <=> 3-Oxopropanoate + L-Glutamate (R00908, EC 2.6.1.19). Catalysed by 4-aminobutyrate aminotransferase: L0C25_14610, L0C25_18170; 4-aminobutyrate aminotransferase / (S)-3-amino-2-methylpropionate transaminase / 5-aminovalerate transaminase: gabT (L0C25_11025).
* (S)-Methylmalonate semialdehyde => Propanoyl-CoA. (S)-Methylmalonate semialdehyde + CoA + NAD+ <=> Propanoyl-CoA + CO2 + NADH + H+ (R00935, EC 1.2.1.27). Catalysed by malonate-semialdehyde dehydrogenase (acetylating) / methylmalonate-semialdehyde dehydrogenase: L0C25_13450.
* Succinate <=> Succinyl-CoA. ATP + Succinate + CoA <=> ADP + Orthophosphate + Succinyl-CoA (R00405, EC 6.2.1.5). Catalysed by succinyl-CoA synthetase alpha subunit: L0C25_12195, sucD (L0C25_15240); succinyl-CoA synthetase beta subunit: L0C25_12200, sucC (L0C25_15235).
